urate conversion to allantoin II

Organism: Chlamydomonas reinhardtii
Source: ChlamyCyc 9.0 (computationally predicted pathway/genome database)

Identifier: PWY-7394
Pathway class: Urate Degradation
Linked pathways: (S)-(+)-allantoin -> Allantoin Degradation
Evidence: computational

Summary:
Supporting evidence for this pathway in Chlamydomonas reinhardtii: Enzyme(s) that catalyzes one or more of the key reactions in this pathway were predicted in Chlamydomonas reinhardtii.

Summary from MetaCyc:

The purine degradation pathway plays an important role in nitrogen metabolism in most organisms. The final product of de novo purine biosynthesis, IMP, is degraded through sequential enzymatic steps into urate, which contains a high level of nitrogen [PMID 11891236] (see purine nucleotides degradation II (aerobic)). In most organisms, including some bacteria, plants, and certain animals, urate is metabolized via a common pathway, producing the stereospecific form (S)-(+)-allantoin as the final product [PMID 16317038]. Some organisms that are not able to degrade urate include humans, apes, birds and reptiles [PMID 16462750].

It has previously been thought that allantoin is formed from urate in a single step, catalyzed by urate oxidase. However, it is now established that the process involves three different enzymes [PMID 16462750]. In the first step of the pathway urate is oxidized to (S)-5-hydroxyisourate. There are four analogous types of urate hydroxylase enzymes, all of which hydroxylate urate to (S)-5-hydroxyisourate. The first type, encoded by the G-10284 gene, was discovered in Glycine max [PMID 16593585]. The other three types are represented by the HpxO from Klebsiella pneumoniae [PMID 19260710], HpyO from Xanthomonas campestris [PMID 23760935], and PuuD from Agrobacterium tumefaciens [PMID 26349049].

(S)-5-hydroxyisourate is relatively unstable, and indeed decomposes in vitro to yield allantoin. However, this spontaneous reaction is unlikely to be physiologically relevant, because spontaneous decomposition yields racemic allantoin, while organisms contain mostly the (S)-(+)-allantoin enantiomer.

An enzyme that catalyzes the hydrolysis of the N1-C6 bond of (S)-5-hydroxyisourate, forming (S)-2-oxo-4-hydroxy-4-carboxy-5-ureidoimidazoline, has been discovered and isolated from Glycine max [PMID 10567345]. An enzyme that catalyzes the decarboxylation of (S)-2-oxo-4-hydroxy-4-carboxy-5-ureidoimidazoline to (S)-(+)-allantoin was first discovered in mouse [PMID 16462750] and eventually purified from Klebsiella pneumoniae [PMID 20826786].

Reaction steps:
1. urate + NADH + H+ + oxygen => (S)-5-hydroxyisourate + NAD+ + H2O (EC 1.14.13.113; RXN-11186)
   enzyme: FAD-dependent urate hydroxylase, encoded by Cre06.g288150, Cre02.g083450; evidence: computational
2. (S)-5-hydroxyisourate + H2O => H+ + (S)-2-oxo-4-hydroxy-4-carboxy-5-ureidoimidazoline (EC 3.5.2.17; 3.5.2.17-RXN)
   enzyme: 5-hydroxyisourate hydrolase, encoded by Cre17.g735950; evidence: computational
3. H+ + (S)-2-oxo-4-hydroxy-4-carboxy-5-ureidoimidazoline => (S)-(+)-allantoin + CO2 (EC 4.1.1.97; RXN-6201)
   enzyme: 5-hydroxy-2-oxo-4-ureido-2,5-dihydro-1H imidazole-5-carboxylate decarboxylase, encoded by Cre17.g735950; evidence: computational

Genes (3): Cre06.g288150, Cre02.g083450, Cre17.g735950
